ecModel (Yeast-Species-GEMs, ec_Tetrapisispora_phaffii_GEM): Phenylalanine metabolism
Organism: Tetrapisispora phaffii
30 reactions and 12 genes.

1. aldehyde dehydrogenase (3-aminopropanal, NAD) (r_0172), EC 1.2.1.3
   3-aminopropanal + H2O + NAD -> beta-alanine + 2 H+ + NADH  (cytoplasm)
   Genes: HFD1 or ALD2

2. acetaldehyde dehydrogenase (r_2116), EC 1.2.1.3
   acetaldehyde + H2O + NAD -> acetate + H+ + NADH  (cytoplasm)
   Genes: HFD1 or ALD2 or ALD5 or ALD4

3. 2-aminoadipate transaminase (r_0018), EC 2.6.1.39, 2.6.1.57, 2.6.1.7
   2-oxoadipic acid + L-glutamate -> 2-oxoglutarate + L-2-aminoadipate  (cytoplasm)
   Genes: YER152C or ARO8 or BNA3

4. phenylalanine transaminase (r_0851), EC 2.6.1.39, 2.6.1.57
   2-oxoglutarate + L-phenylalanine -> keto-phenylpyruvate + L-glutamate  (cytoplasm)
   Genes: ARO8

5. phenylpyruvate decarboxylase (r_0854), EC 4.1.1.43
   H+ + keto-phenylpyruvate -> CO2 + phenylacetaldehyde  (cytoplasm)
   Genes: ARO10

6. aldehyde dehydrogenase (phenylacetaldehyde, NAD) (r_0185), EC 1.2.1.3
   H2O + NAD + phenylacetaldehyde -> 2 H+ + NADH + phenylacetic acid  (cytoplasm)
   Genes: ALD2

7. tryptophan transaminase (r_2118), EC 2.6.1.57, 2.6.1.7
   keto-phenylpyruvate + L-tryptophan -> indole-3-pyruvate + L-phenylalanine  (cytoplasm)
   Genes: ARO9

8. phenylalanine transaminase (r_2117), EC 2.6.1.57, 2.6.1.7
   L-phenylalanine + pyruvate -> keto-phenylpyruvate + L-alanine  (cytoplasm)
   Genes: ARO9

9. phenylalanine transaminase (reversible) (r_0851_REV), EC 2.6.1.39, 2.6.1.57
   keto-phenylpyruvate + L-glutamate -> 2-oxoglutarate + L-phenylalanine  (cytoplasm)
   Genes: ARO8

10. tryptophan transaminase (r_1056), EC 2.6.1.39, 2.6.1.57
   2-oxoglutarate + L-tryptophan -> indole-3-pyruvate + L-glutamate  (cytoplasm)
   Genes: ARO8

11. histidinol-phosphate transaminase (r_0538), EC 2.6.1.9
   3-(imidazol-4-yl)-2-oxopropyl dihydrogen phosphate + L-glutamate -> 2-oxoglutarate + L-histidinol phosphate  (cytoplasm)
   Genes: HIS5

12. 2-aminoadipate transaminase (reversible) (r_0018_REV), EC 2.6.1.39, 2.6.1.57, 2.6.1.7
   2-oxoglutarate + L-2-aminoadipate -> 2-oxoadipic acid + L-glutamate  (cytoplasm)
   Genes: YER152C or ARO8 or BNA3

13. tyrosine transaminase (r_1063), EC 2.6.1.39, 2.6.1.57
   3-(4-hydroxyphenyl)pyruvate + L-glutamate -> 2-oxoglutarate + L-tyrosine  (cytoplasm)
   Genes: ARO8

14. tyrosine transaminase (reversible) (r_1063_REV), EC 2.6.1.39, 2.6.1.57
   2-oxoglutarate + L-tyrosine -> 3-(4-hydroxyphenyl)pyruvate + L-glutamate  (cytoplasm)
   Genes: ARO8

15. tyrosine transaminase (r_2119), EC 2.6.1.57, 2.6.1.7
   3-(4-hydroxyphenyl)pyruvate + L-alanine -> L-tyrosine + pyruvate  (cytoplasm)
   Genes: ARO9

16. tyrosine transaminase (reversible) (r_2119_REV), EC 2.6.1.57, 2.6.1.7
   L-tyrosine + pyruvate -> 3-(4-hydroxyphenyl)pyruvate + L-alanine  (cytoplasm)
   Genes: ARO9

17. phenylalanine transaminase (reversible) (r_2117_REV), EC 2.6.1.57, 2.6.1.7
   keto-phenylpyruvate + L-alanine -> L-phenylalanine + pyruvate  (cytoplasm)
   Genes: ARO9

18. aspartate transaminase (reversible) (arm) (arm_r_0216_REV)
   L-glutamate + oxaloacetate -> pmet_r_0216_REV  (cytoplasm)
   Genes: AAT2 or AAT1

19. aspartate transaminase (reversible) (No1) (r_0216_REVNo1)
   4.8393e-07 prot_G8BW38 + pmet_r_0216_REV -> 2-oxoglutarate + L-aspartate  (cytoplasm)
   Genes: AAT2

20. aspartate transaminase (arm) (arm_r_0216)
   2-oxoglutarate + L-aspartate -> pmet_r_0216  (cytoplasm)
   Genes: AAT2 or AAT1

21. aspartate transaminase (No1) (r_0216No1)
   pmet_r_0216 + 8.6266e-07 prot_G8BW38 -> L-glutamate + oxaloacetate  (cytoplasm)
   Genes: AAT2

22. aspartate transaminase (No2) (r_0216No2)
   pmet_r_0216 + 8.6266e-07 prot_G8BW78 -> L-glutamate + oxaloacetate  (cytoplasm)
   Genes: AAT1

23. L-erythro-4-hydroxyglutamate:2-oxoglutarate aminotransferase (No1) (r_0681No1)
   2-oxoglutarate + erythro-4-hydroxy-L-glutamic acid + 8.6266e-07 prot_G8BW38 -> 4-hydroxy-2-oxoglutarate + L-glutamate  (cytoplasm)
   Genes: AAT2

24. aspartate transaminase (reversible) (No2) (r_0216_REVNo2)
   4.8393e-07 prot_G8BW78 + pmet_r_0216_REV -> 2-oxoglutarate + L-aspartate  (cytoplasm)
   Genes: AAT1

25. aspartate transaminase (r_0217), EC 2.6.1.1
   L-glutamate + oxaloacetate -> 2-oxoglutarate + L-aspartate  (mitochondrion)
   Genes: AAT1

26. L-erythro-4-hydroxyglutamate:2-oxoglutarate aminotransferase (r_0682), EC 2.6.1.1
   2-oxoglutarate + erythro-4-hydroxy-L-glutamic acid -> 4-hydroxy-2-oxoglutarate + L-glutamate  (mitochondrion)
   Genes: AAT1

27. aspartate transaminase (No1) (r_0218No1)
   2-oxoglutarate [peroxisome] + L-aspartate [peroxisome] + 8.6266e-07 prot_G8BW38 [cytoplasm] -> L-glutamate [peroxisome] + oxaloacetate [peroxisome]
   Genes: AAT2

28. tyrosine transaminase (No1) (r_1065No1)
   3-(4-hydroxyphenyl)pyruvate [peroxisome] + L-glutamate [peroxisome] + 1.9841e-05 prot_G8BW38 [cytoplasm] -> 2-oxoglutarate [peroxisome] + L-tyrosine [peroxisome]
   Genes: AAT2

29. L-erythro-4-hydroxyglutamate:2-oxoglutarate aminotransferase (No1) (r_0683No1)
   2-oxoglutarate [peroxisome] + erythro-4-hydroxy-L-glutamic acid [peroxisome] + 8.6266e-07 prot_G8BW38 [cytoplasm] -> 4-hydroxy-2-oxoglutarate [peroxisome] + L-glutamate [peroxisome]
   Genes: AAT2

30. aspartate transaminase (reversible) (No1) (r_0218_REVNo1)
   L-glutamate [peroxisome] + oxaloacetate [peroxisome] + 4.8393e-07 prot_G8BW38 [cytoplasm] -> 2-oxoglutarate [peroxisome] + L-aspartate [peroxisome]
   Genes: AAT2